Lipopolysaccharide biosynthesis in Lutibacter oceani

Class: Bacterial outer membrane biogenesis. Proteins placed by automatic annotation (unreviewed entries).

Member: 3-deoxy-8-phosphooctulonate synthase (EC 2.5.1.55). Genes: BX611_2112 (A0A3D9RKR9)
  D-arabinose 5-phosphate + phosphoenolpyruvate + H2O = 3-deoxy-alpha-D-manno-2-octulosonate-8-phosphate + phosphate [RHEA:14053]
